L-tryptophan biosynthesis in Novacetimonas cocois

Class: Amino-acid biosynthesis. Proteins placed by automatic annotation (unreviewed entries).

Sub-pathway: L-tryptophan from chorismate
Step 1 of 5: anthranilate synthase (EC 4.1.3.27). Genes: trpE (NJLHNGOC_12915, A0A365YT87)
  chorismate + L-glutamine = anthranilate + pyruvate + L-glutamate + H(+) [RHEA:21732]
Step 2 of 5: anthranilate phosphoribosyltransferase (EC 2.4.2.18). Genes: trpD (NJLHNGOC_12925, A0A365YRT4)
  N-(5-phospho-beta-D-ribosyl)anthranilate + diphosphate = 5-phospho-alpha-D-ribose 1-diphosphate + anthranilate [RHEA:11768]
Step 3 of 5: phosphoribosylanthranilate isomerase (EC 5.3.1.24). Genes: trpF (NJLHNGOC_10365, A0A365YVR8)
  N-(5-phospho-beta-D-ribosyl)anthranilate = 1-(2-carboxyphenylamino)-1-deoxy-D-ribulose 5-phosphate [RHEA:21540]
Step 4 of 5: indole-3-glycerol-phosphate synthase (EC 4.1.1.48). Genes: trpC (NJLHNGOC_12930, A0A365YTL7)
  1-(2-carboxyphenylamino)-1-deoxy-D-ribulose 5-phosphate + H(+) = (1S,2R)-1-C-(indol-3-yl)glycerol 3-phosphate + CO2 + H2O [RHEA:23476]
Step 5 of 5: tryptophan synthase (EC 4.2.1.20). Genes: trpA (NJLHNGOC_14535, A0A365YQV2), trpB (NJLHNGOC_14530, A0A365YSB4)
  (1S,2R)-1-C-(indol-3-yl)glycerol 3-phosphate + L-serine = D-glyceraldehyde 3-phosphate + L-tryptophan + H2O [RHEA:10532]
